Nonribosomal peptide structures - Enterococcus dispar
KEGG pathway eds01054
Organism: Enterococcus dispar (Prokaryotes > Bacteria > Bacilli > Enterococcus)
Genes are placed on KEGG's reference pathway by orthology. The organism may not use every step.
Class: Metabolism > Metabolism of terpenoids and polyketides

## Genes
* PML78_00755: amino acid racemase [K01779; EC 5.1.1.13]
